Root angle formation: elongation and curvature response

Organism: Phoenix dactylifera
Source: Plant Reactome R-PDA-9916190; GO: gravitropism (GO:0009630)

Inferred computationally, by protein orthology, from the curated rice pathway; names of forms and residue numbers follow that pathway's proteins.

Parent pathway: Root gravitropism
Child pathways:
- Reactive oxygen species (ROS) homeostasis

Genes (sub-pathways included) (9): PDK_30s1047661g003, PDK_30s1140601g001, PDK_30s1156141g001, PDK_30s1197791g014, PDK_30s672201g001, PDK_30s703141g001, PDK_30s808601g004, PDK_30s866111g001, PDK_30s917391g004
Oryza sativa Japonica Group genes: CPK13, CPK5, RBOHE, RBOHF